# Sphingolipid metabolism - Aliisedimentitalea scapharcae
KEGG pathway asca00600
Organism: Aliisedimentitalea scapharcae (Prokaryotes > Bacteria > Alphaproteobacteria > Aliisedimentitalea)
The steps and any description are KEGG's general ones. This genome's genes are matched to them by orthology.
Class: Metabolism > Lipid metabolism

[Reactions]
Sphingosine 1-phosphate => Ethanolamine phosphate. Sphingosine 1-phosphate <=> Ethanolamine phosphate + Hexadecenal (R06516, EC 4.1.2.27). Catalysed by sphinganine-1-phosphate aldolase: QEZ52_21630.
Sphinganine 1-phosphate => Ethanolamine phosphate. Sphinganine 1-phosphate <=> Ethanolamine phosphate + Hexadecanal (R02464, EC 4.1.2.27). Catalysed by sphinganine-1-phosphate aldolase: QEZ52_21630.
Sulfatide => Galactosylceramide. Sulfatide + H2O <=> Galactosylceramide + Sulfate (R04856, EC 3.1.6.1). Catalysed by arylsulfatase: QEZ52_09745, QEZ52_11880, QEZ52_13525, QEZ52_20790.
